Thiamine diphosphate biosynthesis in Lactiplantibacillus mudanjiangensis

Class: Cofactor biosynthesis. Proteins placed by automatic annotation (unreviewed entries).

Sub-pathway: 4-methyl-5-(2-phosphoethyl)-thiazole from 5-(2-hydroxyethyl)-4-methylthiazole
Step 1 of 1: hydroxyethylthiazole kinase (EC 2.7.1.50). Genes: thiM (MUDAN_MDHGFNIF_00092, A0A660DU05)
  5-(2-hydroxyethyl)-4-methylthiazole + ATP = 4-methyl-5-(2-phosphooxyethyl)-thiazole + ADP + H(+) [RHEA:24212]

Sub-pathway: thiamine phosphate from 4-amino-2-methyl-5-diphosphomethylpyrimidine and 4-methyl-5-(2-phosphoethyl)-thiazole
Step 1 of 1: thiamine phosphate synthase (EC 2.5.1.3). Genes: thiE (MUDAN_MDHGFNIF_00090, A0A660DUR7)
  2-(2-carboxy-4-methylthiazol-5-yl)ethyl phosphate + 4-amino-2-methyl-5-(diphosphooxymethyl)pyrimidine + 2 H(+) = thiamine phosphate + CO2 + diphosphate [RHEA:47848]
  2-[(2R,5Z)-2-carboxy-4-methylthiazol-5(2H)-ylidene]ethyl phosphate + 4-amino-2-methyl-5-(diphosphooxymethyl)pyrimidine + 2 H(+) = thiamine phosphate + CO2 + diphosphate [RHEA:47844]
  4-methyl-5-(2-phosphooxyethyl)-thiazole + 4-amino-2-methyl-5-(diphosphooxymethyl)pyrimidine + H(+) = thiamine phosphate + diphosphate [RHEA:22328]

Not placed at a step:
Member: tRNA uracil 4-sulfurtransferase (EC 2.8.1.4). Genes: thiI (MUDAN_MDHGFNIF_01477, A0A660E2T6)
  [ThiI sulfur-carrier protein]-S-sulfanyl-L-cysteine + a uridine in tRNA + 2 reduced [2Fe-2S]-[ferredoxin] + ATP + H(+) = [ThiI sulfur-carrier protein]-L-cysteine + a 4-thiouridine in tRNA + 2 oxidized [2Fe-2S]-[ferredoxin] + AMP + diphosphate [RHEA:24176]
  [ThiS sulfur-carrier protein]-C-terminal Gly-Gly-AMP + S-sulfanyl-L-cysteinyl-[cysteine desulfurase] + AH2 = [ThiS sulfur-carrier protein]-C-terminal-Gly-aminoethanethioate + L-cysteinyl-[cysteine desulfurase] + A + AMP + 2 H(+) [RHEA:43340]
